Pyruvate fermentation to lactate in Bipolaris maydis C5

Class: Fermentation. Proteins placed by automatic annotation (unreviewed entries).

Sub-pathway: (S)-lactate from pyruvate
Step 1 of 1: L-lactate dehydrogenase (EC 1.1.1.27). Genes: COCHEDRAFT_1105722 (M2U9W3)
  (S)-lactate + NAD(+) = pyruvate + NADH + H(+) [RHEA:23444]
